A KEGG organism pathway
Organism: Campylobacter upsaliensis (Prokaryotes > Bacteria > Campylobacterota > Campylobacter)
Genes are placed on KEGG's reference pathway by orthology. The organism may not use every step.

[Reaction sequence 1]
(1) Acetyl-CoA <=> Acetyl phosphate. Acetyl-CoA + Orthophosphate <=> CoA + Acetyl phosphate (R00230, EC 2.3.1.8). Catalysed by phosphate acetyltransferase: pta (CUP3940_0851).
(2) Acetyl phosphate <=> Acetate. ATP + Acetate <=> ADP + Acetyl phosphate (R00315, EC 2.7.2.1). Catalysed by acetate kinase: ackA (CUP3940_0852).

[Reaction sequence 2 (genes listed for only part of it)]
(1) Acetyl-CoA => Pyruvate. 2 Reduced ferredoxin + Acetyl-CoA + CO2 + 2 H+ <=> 2 Oxidized ferredoxin + Pyruvate + CoA (R01196, EC 1.2.7.1, 1.2.7.11). Catalysed by 2-oxoglutarate/2-oxoacid ferredoxin oxidoreductase subunit alpha: oorA (CUP3940_0793); 2-oxoglutarate/2-oxoacid ferredoxin oxidoreductase subunit beta: oorB (CUP3940_0794); pyruvate-ferredoxin/flavodoxin oxidoreductase: por (CUP3940_0100). Alternatively: Pyruvate + CoA + Oxidized flavodoxin <=> Acetyl-CoA + CO2 + Reduced flavodoxin (R10866, EC 1.2.8.1). Catalysed by pyruvate-ferredoxin/flavodoxin oxidoreductase: por.
(2) Pyruvate => Phosphoenolpyruvate. Reaction R00199 or R00206. No gene is listed for this step.
(3) Phosphoenolpyruvate => Oxaloacetate. Reaction R00345. No gene is listed for this step.
- Alternative to steps 2-3: Pyruvate => Oxaloacetate. ATP + Pyruvate + HCO3- <=> ADP + Orthophosphate + Oxaloacetate (R00344, EC 6.4.1.1). Catalysed by pyruvate carboxylase subunit A: pycA (CUP3940_0490); pyruvate carboxylase subunit B: pycB (CUP3940_0520).
(4) Oxaloacetate => (S)-Malate. (S)-Malate + NAD+ <=> Oxaloacetate + NADH + H+ (R00342, EC 1.1.1.37). Catalysed by malate dehydrogenase: mdh (CUP3940_0789).
(5) (S)-Malate <=> Fumarate. (S)-Malate <=> Fumarate + H2O (R01082, EC 4.2.1.2). Catalysed by fumarate hydratase, class II: fumC (CUP3940_1284).
(6) Fumarate <=> Succinate. Quinone + Succinate <=> Hydroquinone + Fumarate (R02164, EC 1.3.5.1). Catalysed by succinate dehydrogenase flavoprotein subunit: frdA (CUP3940_1032); succinate dehydrogenase iron-sulfur subunit: frdB (CUP3940_1031); succinate dehydrogenase subunit C: frdC (CUP3940_1033).
(7) Succinate => Succinyl-CoA. ATP + Succinate + CoA <=> ADP + Orthophosphate + Succinyl-CoA (R00405, EC 6.2.1.5). Catalysed by succinyl-CoA synthetase alpha subunit: sucD (CUP3940_0791); succinyl-CoA synthetase beta subunit: sucC (CUP3940_0790).
(8) Succinyl-CoA => 2-Oxoglutarate. 2 Reduced ferredoxin + Succinyl-CoA + CO2 + 2 H+ <=> 2 Oxidized ferredoxin + 2-Oxoglutarate + CoA (R01197, EC 1.2.7.11, 1.2.7.3). Catalysed by 2-oxoglutarate/2-oxoacid ferredoxin oxidoreductase subunit alpha: oorA; 2-oxoglutarate/2-oxoacid ferredoxin oxidoreductase subunit beta: oorB; 2-oxoglutarate ferredoxin oxidoreductase subunit delta: oorD (CUP3940_0792); 2-oxoglutarate ferredoxin oxidoreductase subunit gamma: oorC (CUP3940_0795).
(9) 2-Oxoglutarate => Isocitrate. Isocitrate + NADP+ <=> 2-Oxoglutarate + CO2 + NADPH + H+ (R00267, EC 1.1.1.42). Catalysed by isocitrate dehydrogenase: icd (CUP3940_0788).
(10) Isocitrate => cis-Aconitate. Isocitrate <=> cis-Aconitate + H2O (R01900, EC 4.2.1.3). Catalysed by aconitate hydratase 2 / 2-methylisocitrate dehydratase: acnB (CUP3940_0777).
(11) cis-Aconitate => Citrate. Citrate <=> cis-Aconitate + H2O (R01325, EC 4.2.1.3). Catalysed by aconitate hydratase 2 / 2-methylisocitrate dehydratase: acnB.
(12) Citrate => (3S)-Citryl-CoA. Reaction R01322. No gene is listed for this step.
(13) (3S)-Citryl-CoA => Oxaloacetate + Acetyl-CoA. Reaction R00354. No gene is listed for this step.

[Further reactions]
- Acetyl-CoA => Malonyl-CoA. ATP + Acetyl-CoA + HCO3- <=> ADP + Orthophosphate + Malonyl-CoA (R00742, EC 6.4.1.2). Catalysed by acetyl-CoA carboxylase, biotin carboxylase subunit: accC (CUP3940_0284); acetyl-CoA carboxylase carboxyl transferase subunit alpha: accA (CUP3940_0967); acetyl-CoA carboxylase carboxyl transferase subunit beta: accD (CUP3940_1393); acetyl-CoA carboxylase biotin carboxyl carrier protein: accB (CUP3940_0283).
- Acetoacetyl-CoA => Acetyl-CoA. 2 Acetyl-CoA <=> CoA + Acetoacetyl-CoA (R00238, EC 2.3.1.9). Catalysed by acetyl-CoA C-acetyltransferase: CUP3940_1064.
- 10-Formyltetrahydrofolate => 5,10-Methenyltetrahydrofolate. 5,10-Methenyltetrahydrofolate + H2O <=> 10-Formyltetrahydrofolate + H+ (R01655, EC 3.5.4.9). Catalysed by methylenetetrahydrofolate dehydrogenase (NADP+) / methenyltetrahydrofolate cyclohydrolase: folD (CUP3940_1312).
- 5,10-Methenyltetrahydrofolate => 5,10-Methylenetetrahydrofolate. 5,10-Methylenetetrahydrofolate + NADP+ <=> 5,10-Methenyltetrahydrofolate + NADPH (R01220, EC 1.5.1.5). Catalysed by methylenetetrahydrofolate dehydrogenase (NADP+) / methenyltetrahydrofolate cyclohydrolase: folD.
- Acetate => Acetyl-CoA. ATP + Acetate + CoA <=> AMP + Diphosphate + Acetyl-CoA (R00235, EC 6.2.1.1). Catalysed by acetyl-CoA synthetase: acs (CUP3940_1272).

Name of this pathway: Carbon fixation pathways in prokaryotes - Campylobacter upsaliensis
KEGG pathway cux00720
Class: Metabolism > Energy metabolism

[Modules complete in this genome]
- Phosphate acetyltransferase-acetate kinase pathway, acetyl-CoA => acetate (M00579)
